Isopentenyl diphosphate biosynthesis via DXP pathway in Ornithinicoccus hortensis

Class: Isoprenoid biosynthesis. Proteins placed by automatic annotation (unreviewed entries).

Sub-pathway: isopentenyl diphosphate from 1-deoxy-D-xylulose 5-phosphate
Step 1 of 6: 1-deoxy-D-xylulose-5-phosphate reductoisomerase (EC 1.1.1.267). Genes: dxr (FB467_1901, A0A542YS68)
  2-C-methyl-D-erythritol 4-phosphate + NADP(+) = 1-deoxy-D-xylulose 5-phosphate + NADPH + H(+) [RHEA:13717]
Step 3 of 6: 4-(cytidine 5'-diphospho)-2-C-methyl-D-erythritol kinase (EC 2.7.1.148). Genes: ispE (FB467_3268, A0A542YVJ4)
  4-CDP-2-C-methyl-D-erythritol + ATP = 4-CDP-2-C-methyl-D-erythritol 2-phosphate + ADP + H(+) [RHEA:18437]
Step 4 of 6: 2-C-methyl-D-erythritol 2,4-cyclodiphosphate synthase (EC 4.6.1.12). Genes: ispF (FB467_0936, A0A542YP09)
  4-CDP-2-C-methyl-D-erythritol 2-phosphate = 2-C-methyl-D-erythritol 2,4-cyclic diphosphate + CMP [RHEA:23864]
Step 5 of 6: (E)-4-hydroxy-3-methylbut-2-enyl-diphosphate synthase (flavodoxin) (EC 1.17.7.3). Genes: ispG (FB467_1903, A0A542YRQ7)
  (2E)-4-hydroxy-3-methylbut-2-enyl diphosphate + oxidized [flavodoxin] + H2O + 2 H(+) = 2-C-methyl-D-erythritol 2,4-cyclic diphosphate + reduced [flavodoxin] [RHEA:43604]
Step 6 of 6: 4-hydroxy-3-methylbut-2-enyl diphosphate reductase (EC 1.17.7.4). Genes: ispH (FB467_1189, A0A542YPV5)
  dimethylallyl diphosphate + 2 oxidized [2Fe-2S]-[ferredoxin] + H2O = (2E)-4-hydroxy-3-methylbut-2-enyl diphosphate + 2 reduced [2Fe-2S]-[ferredoxin] + 2 H(+) [RHEA:24825]
  isopentenyl diphosphate + 2 oxidized [2Fe-2S]-[ferredoxin] + H2O = (2E)-4-hydroxy-3-methylbut-2-enyl diphosphate + 2 reduced [2Fe-2S]-[ferredoxin] + 2 H(+) [RHEA:24488]
